Galactose metabolism in Nocardia transvalensis NBRC 15921
Subsystem of EMBL GEMs Nocardia transvalensis NBRC 15921, a genome-scale metabolic model of Nocardia transvalensis NBRC 15921. It holds 3 reactions and 1 gene.
The model file names no subsystems; reactions are grouped by the subsystem or pathway that their identifiers have in BiGG, VMH, KEGG or MetaCyc, so a group may be only a fragment of its pathway.

reaction | equation | compartment | EC | gene rule | PMID
GALT: Galactose 1 phosphate uridylyltransferase | Alpha-D-Galactose 1-phosphate + H+ + UTP <=> Diphosphate + UDPgalactose | cytosol | 2.7.7.64 | WP_085995905.1 | -
GLCAASE3: Beta-glucuronidase (tryptophanyl) | H2O + Tryptophanyl-beta-D-glucuronide => D-Glucuronate + H+ + L-Tryptophan | cytosol | - | - | -
GLCURT: Glucuronosyltransferase (tryptophanyl) | L-Tryptophan + UDP-D-glucuronate <=> UDP + Tryptophanyl-beta-D-glucuronide | cytosol | - | - | -